Pyrimidine salvage in Gimesia maris CA11

Genome GCF_007747015.1 (Planctomycetota); 4 of 11 orthologous groups present.

- SsnA, Cytosine deaminase (COG0402; EC 3.5.4.1): CA11_RS02305 (WP_002647257.1, 408 aa)
  cytosine + H2O + H(+) = uracil + NH4(+)
- NrdB, Ribonucleotide reductase beta subunit (COG0208; EC 1.17.4.1): CA11_RS04100 (WP_230682373.1, 360 aa)
  a 2'-deoxyribonucleoside 5'-diphosphate + [thioredoxin]-disulfide + H2O = a ribonucleoside 5'-diphosphate + [thioredoxin]-dithiol
- NrdA, Ribonucleotide reductase alpha subunit (COG0209; EC 1.17.4.1): CA11_RS04095 (WP_154897604.1, 949 aa)
  a 2'-deoxyribonucleoside 5'-diphosphate + [thioredoxin]-disulfide + H2O = a ribonucleoside 5'-diphosphate + [thioredoxin]-dithiol
- URH1, Pyrimidine-specific ribonucleoside hydrolase (COG1957; EC 3.2.2.8): CA11_RS10390 (WP_232097338.1, 350 aa), CA11_RS16395 (WP_157158919.1, 315 aa), CA11_RS17270 (WP_002645592.1, 343 aa)
  a pyrimidine ribonucleoside + H2O = a pyrimidine nucleobase + D-ribose
Not found in this genome: Cdd (COG0295), Upp (COG0035), PyrR (COG2065), Udk (COG0572), DeoA (COG0213), Tdk (COG1435), Udp (COG2820)
